1,2-propanediol degradation in Escherichia coli O127:H6 str. E2348/69

Class: Polyol metabolism. Proteins placed by automatic annotation (unreviewed entries).

Member: phosphate propanoyltransferase (EC 2.3.1.222). Genes: pduL (E2348C_2139, B7UT35)
  propanoyl-CoA + phosphate = propanoyl phosphate + CoA [RHEA:28046]
